Organism: Davidia involucrata
Source: MapMan bin assignment (PLAZA 5.0)

Hydroxylase activities (5):
Dinv28388 Dinv38910 Dinv44680 Dinv37353 Dinv05894

Violaxanthin de-epoxidase (1):
Dinv19279

Zeaxanthin epoxidase (3):
Dinv39845, Dinv39846, Dinv43928

Neoxanthin synthase (1):
Dinv33946

MapMan bin: Secondary metabolism > terpenoids > carotenoid biosynthesis > xanthophylls
Identifier: 9.1.6.2
Parent bin: Secondary metabolism > terpenoids > carotenoid biosynthesis
Child terms with annotated genes: Secondary metabolism > terpenoids > carotenoid biosynthesis > xanthophylls > carotenoid hydroxylase activities (5); Secondary metabolism > terpenoids > carotenoid biosynthesis > xanthophylls > violaxanthin de-epoxidase (VDE) (1); Secondary metabolism > terpenoids > carotenoid biosynthesis > xanthophylls > zeaxanthin epoxidase (ZEP) (3); Secondary metabolism > terpenoids > carotenoid biosynthesis > xanthophylls > neoxanthin synthase (ABA4) (1)
